MapMan bin: Solute transport > carrier-mediated transport > DMT superfamily > solute transporter (NIPA)
Species: Triticum aestivum
Database: MapMan bin assignment (PLAZA 5.0)
Identifier: 24.2.1.4
Parent bin: Solute transport > carrier-mediated transport > DMT superfamily

Genes assigned to this bin (32):
LOC123041324, LOC123043004, LOC123053097, LOC123056668, LOC123061753, LOC123062761, LOC123062808, LOC123062949, LOC123070389, LOC123071584, LOC123071815, LOC123078849, LOC123079923, LOC123080140, LOC123086644, LOC123091332, LOC123096304, LOC123127378, LOC123127433, LOC123137072, LOC123139970, LOC123144464, LOC123144533, LOC123149610, LOC123160327,
LOC123166832, LOC123182086, LOC123182620, LOC123185411, LOC123191264, TraesCS2D03G1341200, TraesCS6B03G0578100
